Pyridoxine 5'-phosphate biosynthesis in Brenneria goodwinii

Class: Cofactor biosynthesis. Proteins placed by automatic annotation (unreviewed entries).

Sub-pathway: pyridoxine 5'-phosphate from D-erythrose 4-phosphate
Step 1 of 5: erythrose-4-phosphate dehydrogenase (EC 1.2.1.72). Genes: epd (BN1221_02300, A0A0G4JV88)
  D-erythrose 4-phosphate + NAD(+) + H2O = 4-phospho-D-erythronate + NADH + 2 H(+) [RHEA:12056]
Step 2 of 5: 4-phosphoerythronate dehydrogenase (EC 1.1.1.290). Genes: pdxB (BN1221_03152, A0A0G4JXT0)
  4-phospho-D-erythronate + NAD(+) = (R)-3-hydroxy-2-oxo-4-phosphooxybutanoate + NADH + H(+) [RHEA:18829]
Step 3 of 5: phosphoserine transaminase (EC 2.6.1.52). Genes: serC (BN1221_04549c, A0A0G4K1L0)
  O-phospho-L-serine + 2-oxoglutarate = 3-phosphooxypyruvate + L-glutamate [RHEA:14329]
  4-(phosphooxy)-L-threonine + 2-oxoglutarate = (R)-3-hydroxy-2-oxo-4-phosphooxybutanoate + L-glutamate [RHEA:16573]
Step 4 of 5: 4-hydroxythreonine-4-phosphate dehydrogenase (EC 1.1.1.262). Genes: pdxA (BN1221_02360c, A0A0G4JVF1)
  4-(phosphooxy)-L-threonine + NAD(+) = 3-amino-2-oxopropyl phosphate + CO2 + NADH [RHEA:32275]
Step 5 of 5: pyridoxine 5'-phosphate synthase (EC 2.6.99.2). Genes: pdxJ (BN1221_02851, A0A0G4JWP4)
  3-amino-2-oxopropyl phosphate + 1-deoxy-D-xylulose 5-phosphate = pyridoxine 5'-phosphate + phosphate + 2 H2O + H(+) [RHEA:15265]
